EMBL GEMs Mastigocladus laminosus UU774: Methylglyoxal Metabolism
Organism: Mastigocladus laminosus UU774
4 reactions and 6 genes.
The model file names no subsystems; reactions are grouped by the subsystem or pathway that their identifiers have in BiGG, VMH, KEGG or MetaCyc, so a group may be only a fragment of its pathway.

1. Methylglyoxal synthase, EC 4.2.3.3
   Dihydroxyacetone phosphate → Methylglyoxal + Phosphate  (cytosol)
   Genes: WP_017311318.1 (can also be spontaneous)

2. Aldose reductase (methylglyoxal), EC 1.1.1.-
   H+ + Methylglyoxal + Nicotinamide adenine dinucleotide phosphate - reduced → Acetol + Nicotinamide adenine dinucleotide phosphate  (cytosol)
   Genes: WP_044450944.1 or WP_044451432.1

3. Lactoylglutathione lyase, EC 4.4.1.5
   Reduced glutathione + Methylglyoxal → (R)-S-Lactoylglutathione  (cytosol)
   Genes: WP_044446724.1 or WP_063769365.1

4. Hydroxyacylglutathione hydrolase, EC 3.1.2.6
   H2O + (R)-S-Lactoylglutathione → Reduced glutathione + H+ + D-Lactate  (cytosol)
   Genes: WP_044450712.1

Genes: WP_044450944.1, WP_044451432.1, WP_044450712.1, WP_044446724.1, WP_063769365.1, WP_017311318.1